RNA processing > RNA 3'-end processing > mRNA polyadenylation > Cleavage Stimulatory Factor (CstF) complex > component CstF64/Rna15
Lonicera japonica, MapMan bin assignment (PLAZA 5.0)

Identifier: 16.3.1.3.2
Parent bin: RNA processing > RNA 3'-end processing > mRNA polyadenylation > Cleavage Stimulatory Factor (CstF) complex

Genes assigned to this bin (1):
- Lj7A387T76
